Ubiquinone biosynthesis in Tropicimonas isoalkanivorans

Class: Cofactor biosynthesis. Proteins placed by automatic annotation (unreviewed entries).

Member: 4-hydroxybenzoate polyprenyltransferase (EC 2.5.1.39). Genes: ubiA (SAMN04488094_111159, A0A1I1NEK4)
  all-trans-octaprenyl diphosphate + 4-hydroxybenzoate = 4-hydroxy-3-(all-trans-octaprenyl)benzoate + diphosphate [RHEA:27782]
Member: 2-methoxy-6-polyprenyl-1,4-benzoquinol methylase (EC 2.1.1.201); demethylmenaquinone methyltransferase (EC 2.1.1.163). Genes: ubiE (SAMN04488094_1197, A0A1I1Q941)
  a 2-methoxy-6-(all-trans-polyprenyl)benzene-1,4-diol + S-adenosyl-L-methionine = a 5-methoxy-2-methyl-3-(all-trans-polyprenyl)benzene-1,4-diol + S-adenosyl-L-homocysteine + H(+) [RHEA:28286]
  a 2-demethylmenaquinol + S-adenosyl-L-methionine = a menaquinol + S-adenosyl-L-homocysteine + H(+) [RHEA:42640]
Member: 3-demethylubiquinol 3-O-methyltransferase (EC 2.1.1.64); 2-polyprenyl-6-hydroxyphenol methylase (EC 2.1.1.222). Genes: ubiG (SAMN04488094_10991, A0A1I1M5V8)
  a 3-demethylubiquinol + S-adenosyl-L-methionine = a ubiquinol + S-adenosyl-L-homocysteine + H(+) [RHEA:44380]
  a 3-(all-trans-polyprenyl)benzene-1,2-diol + S-adenosyl-L-methionine = a 2-methoxy-6-(all-trans-polyprenyl)phenol + S-adenosyl-L-homocysteine + H(+) [RHEA:31411]
Other members. Genes: ubiU (SAMN04488094_10614, A0A1I1K148), ubiV (SAMN04488094_10613, A0A1I1K8Q6), SAMN04488094_10778 (A0A1I1KTF4), SAMN04488094_112150 (A0A1I1NML9), SAMN04488094_1196 (A0A1I1Q8Y6)
